Organism: Chlamydomonas reinhardtii
Source: MapMan bin assignment (MapMan 3, JGI v5.5)

Genes assigned to this bin (4):
CHLRE_06g263602v5, CHLRE_09g389208v5, CHLRE_09g389319v5, CHLRE_14g616750v5

MapMan bin: protein > targeting > peroxisomes
Identifier: 29.3.5
Parent bin: protein > targeting
